MapMan bin: Chromatin organisation > nucleosome remodeling > ETL1 chromatin remodeling complex
Species: Marchantia polymorpha
Database: MapMan bin assignment (MapMan store resource 538)
Identifier: 12.4.6
Parent bin: Chromatin organisation > nucleosome remodeling
Child terms with annotated genes: Chromatin organisation > nucleosome remodeling > ETL1 chromatin remodeling complex > ATPase component Etl1 (1)

Chromatin organisation > nucleosome remodeling > ETL1 chromatin remodeling complex > ATPase component Etl1 (1):
mapoly0063s0073
